Primary bile acid biosynthesis in Coccidioides immitis (strain RS)
Subsystem of Path2Models BMID000000141846, a genome-scale metabolic model of Coccidioides immitis (strain RS). It holds 4 reactions and 3 genes.
The model assigns no subsystems; reactions are grouped by the KEGG pathway of their KEGG reaction, so a group may be only a fragment of its pathway. Arrows are two-way because the pipeline did not curate directions.

1. 3alpha,7alpha-dihydroxy-5beta-cholestanoyl-CoA 25-epimerase, EC 5.1.99.4
   (25R)-3alpha,7alpha-dihydroxy-5beta-cholestan-26-oyl-CoA(4-) <-> (25S)-3α,7α-dihydroxy-5β-cholestanoyl-CoA  (intracellular)
   Genes: CIMG_06590

2. 3alpha,7alpha,12alpha-trihydroxy-5beta-cholestan-26-oyl-CoA 25-epimerase, EC 5.1.99.4
   (25R)-3alpha,7alpha,12alpha-trihydroxy-5beta-cholestan-26-oyl-CoA(4-) <-> (25S)-3α,7α,12α-trihydroxy-5β-cholestanoyl-CoA  (intracellular)
   Genes: CIMG_06590

3. 3alpha,7alpha,12alpha-trihydroxy-5beta-cholanoyl-CoA:propanoyl-CoA C-acyltransferase, EC 2.3.1.154, 2.3.1.16, 2.3.1.176
   CoA + 3alpha,7alpha,12alpha-trihydroxy-24-oxo-5beta-cholestan-26-oyl-CoA(4-) <-> choloyl-CoA + propionyl-CoA(4-)  (intracellular)
   Genes: CIMG_02988 or CIMG_04177

4. Propanoyl-CoA:acetyl-CoA C-acyltransferase, EC 2.3.1.154, 2.3.1.176
   CoA + 3α,7α-dihydroxy-24-oxo-5β-cholestanoyl CoA <-> chenodeoxycholoyl-CoA + propionyl-CoA(4-)  (intracellular)
   Genes: CIMG_02988 or CIMG_04177